Organism: Nonomuraea diastatica. Proteins placed by automatic annotation (unreviewed entries).

Member: coproporphyrinogen III oxidase (coproporphyrin-forming) (EC 1.3.3.15). Genes: hemG (E1294_31720, A0A4R4WBU2)
  coproporphyrinogen III + 3 O2 = coproporphyrin III + 3 H2O2 [RHEA:43436]
Member: coproporphyrin ferrochelatase (EC 4.99.1.9). Genes: cpfC (E1294_35375, A0A4R4W8R8)
  Fe-coproporphyrin III + 2 H(+) = coproporphyrin III + Fe(2+) [RHEA:49572]

Pathway: protoheme biosynthesis (porphyrin-containing compound metabolism) in Nonomuraea diastatica.
